Transport, extracellular in Jannaschia pohangensis DSM 19073
Subsystem of EMBL GEMs Jannaschia pohangensis DSM 19073, a genome-scale metabolic model of Jannaschia pohangensis DSM 19073. It holds 24 reactions and 16 genes.
The model file names no subsystems; reactions are grouped by the subsystem or pathway that their identifiers have in BiGG, VMH, KEGG or MetaCyc, so a group may be only a fragment of its pathway.

1. 4 aminobutyrate reversible transport in via proton symport (ABUTt2r)
   4-Aminobutanoate [extracellular space] + H+ [extracellular space] <-> 4-Aminobutanoate [cytosol] + H+ [cytosol]

2. Acetoacetate transport via proton symport (ACACt2)
   Acetoacetate [extracellular space] + H+ [extracellular space] <-> Acetoacetate [cytosol] + H+ [cytosol]
   Genes: WP_092779395.1

3. Acetaldehyde reversible transport (ACALDt)
   Acetaldehyde [extracellular space] <-> Acetaldehyde [cytosol]
   Genes: none (spontaneous)

4. Butyrate transport via proton symport, reversible (BUTt2r)
   Butyrate (n-C4:0) [extracellular space] + H+ [extracellular space] <-> Butyrate (n-C4:0) [cytosol] + H+ [cytosol]
   Genes: WP_092779395.1

5. Benzoate transport (diffusion) (BZt)
   Benzoate [extracellular space] <-> Benzoate [cytosol]
   Genes: none (spontaneous)

6. Lysine/Cadaverine antiporter (CADVt)
   1,5-Diaminopentane [cytosol] + H+ [extracellular space] + L-Lysine [extracellular space] -> H+ [cytosol] + L-Lysine [cytosol] + 1,5-Diaminopentane [extracellular space]

7. CO2 transporter via diffusion (CO2t)
   CO2 [extracellular space] <-> CO2 [cytosol]
   Genes: none (spontaneous)

8. Deoxyribose transport via ABC system (DRIBabc)
   ATP [cytosol] + H2O [cytosol] + Deoxyribose [extracellular space] -> ADP [cytosol] + H+ [cytosol] + Phosphate [cytosol] + Deoxyribose [cytosol]

9. Ethanolamine transport via diffusion  extracellular (ETHAt)
   Ethanolamine [extracellular space] <-> Ethanolamine [cytosol]
   Genes: WP_092785095.1

10. L-fucose transport via proton symport (FUCt)
   L-Fucose [extracellular space] + H+ [extracellular space] <-> L-Fucose [cytosol] + H+ [cytosol]

11. H2O transport via diffusion (H2Ot)
   H2O [extracellular space] <-> H2O [cytosol]
   Genes: none (spontaneous)

12. H2St
   Hydrogen sulfide [extracellular space] <-> Hydrogen sulfide [cytosol]
   Genes: none (spontaneous)

13. Potassium reversible transport  via proton symport (Kt2r)
   H+ [extracellular space] + Potassium [extracellular space] -> H+ [cytosol] + Potassium [cytosol]
   Genes: WP_092776712.1 or WP_092783257.1

14. Lactose transport via proton symport (LCTSt)
   H+ [extracellular space] + Lactose [extracellular space] <-> H+ [cytosol] + Lactose [cytosol]

15. Mannose-6-phosphate transport via phosphate antiport (MAN6Pt6_2)
   2 Phosphate [cytosol] + D-Mannose 6-phosphate [extracellular space] -> D-Mannose 6-phosphate [cytosol] + 2 Phosphate [extracellular space]

16. Melibiose transport in via symport (MELIBt2)
   H+ [extracellular space] + Melibiose [extracellular space] -> H+ [cytosol] + Melibiose [cytosol]

17. Sodium proton antiporter  HNA is 11 (NAt3_1)
   Sodium [cytosol] + H+ [extracellular space] -> H+ [cytosol] + Sodium [extracellular space]
   Genes: WP_092776712.1 or WP_092779557.1 or WP_092779559.1 or WP_092779561.1 or WP_092779563.1 or WP_092779565.1 or WP_092779566.1 or WP_092780527.1 or WP_092783092.1

18. Ammonia reversible transport (NH4t)
   Ammonium [extracellular space] <-> Ammonium [cytosol]
   Genes: WP_092784337.1 (can also be spontaneous)

19. NMN permease (NMNP)
   NMN [extracellular space] -> NMN [cytosol]
   Genes: WP_092780521.1

20. O2 transport  diffusion (O2t)
   O2 [extracellular space] <-> O2 [cytosol]
   Genes: none (spontaneous)

21. Pyridoxine transport via diffusion (PYDXNtr)
   Pyridoxine [extracellular space] <-> Pyridoxine [cytosol]

22. SO4t4 2 (SO4t4_2)
   2 Sodium [extracellular space] + Sulfate [extracellular space] -> 2 Sodium [cytosol] + Sulfate [cytosol]
   Genes: WP_092777741.1

23. Spermidine transport out via proton antiport (SPMDt3)
   Spermidine [cytosol] + H+ [extracellular space] -> H+ [cytosol] + Spermidine [extracellular space]
   Genes: WP_092779969.1

24. Succinate transport via proton symport (SUCCt2r)
   H+ [extracellular space] + Succinate [extracellular space] <-> H+ [cytosol] + Succinate [cytosol]

Genes: WP_092779395.1, WP_092785095.1, WP_092776712.1, WP_092783257.1, WP_092779557.1, WP_092779559.1, WP_092779561.1, WP_092779563.1, WP_092779565.1, WP_092779566.1, WP_092780527.1, WP_092783092.1, WP_092784337.1, WP_092780521.1, WP_092777741.1, WP_092779969.1